D-alanine biosynthesis in Albibacterium bauzanense

Class: Amino-acid biosynthesis. Proteins placed by automatic annotation (unreviewed entries).

Sub-pathway: D-alanine from L-alanine
Step 1 of 1: alanine racemase (EC 5.1.1.1). Genes: C8N28_2502 (A0A4R1LRA2)
  L-alanine = D-alanine [RHEA:20249]
